753.27 (emmamglass/Bacterial_Pathogens_GENRE_Database): genome-scale metabolic model of Pasteurella canis
File 753.27.sbml in the GitHub repository emmamglass/Bacterial_Pathogens_GENRE_Database.

The model has 1161 reactions, 1192 metabolites and 849 genes. Metabolites by compartment: cytosol 1154, extracellular 38.
The model file names no subsystems; reactions are grouped by the subsystem or pathway that their identifiers have in BiGG, VMH, KEGG or MetaCyc, so a group may be only a fragment of its pathway.

Subsystems (reactions, genes):
- Reactions with no subsystem: 121, 112
- Purine metabolism: 85, 99
- Pyrimidine metabolism: 76, 76
- Fatty acid biosynthesis: 43, 13
- Exchange and demand reactions: 40, 0
- Transport: 34, 0
- Ubiquinone and other terpenoid-quinone biosynthesis: 31, 35
- Cysteine and methionine metabolism: 29, 23
- Glycolysis / Gluconeogenesis: 27, 35
- Porphyrin and chlorophyll metabolism: 25, 30
- Arginine and proline metabolism: 25, 22
- Amino sugar and nucleotide sugar metabolism: 22, 19
- Lipopolysaccharide biosynthesis: 21, 25
- Folate biosynthesis: 20, 17
- Starch and sucrose metabolism: 19, 20
- Glycine, serine and threonine metabolism: 19, 22
- Aminoacyl-tRNA biosynthesis: 19, 27
- Metabolism of xenobiotics by cytochrome P450: 19, 4
- Pentose phosphate pathway: 18, 29
- Valine, leucine and isoleucine biosynthesis: 17, 11
- Nicotinate and nicotinamide metabolism: 16, 18
- Alanine, aspartate and glutamate metabolism: 16, 16
- Glycerophospholipid metabolism: 16, 17
- One carbon pool by folate: 15, 11
- Phenylalanine, tyrosine and tryptophan biosynthesis: 15, 17
- Vitamin B6 metabolism: 13, 7
- Valine, leucine and isoleucine degradation: 13, 4
- Pantothenate and CoA biosynthesis: 12, 13
- Pentose and glucuronate interconversions: 12, 11
- Citrate cycle (TCA cycle): 12, 16
- Selenocompound metabolism: 11, 23
- Tyrosine metabolism: 11, 10
- Terpenoid backbone biosynthesis: 11, 10
- Galactose metabolism: 11, 11
- Fructose and mannose metabolism: 11, 19
- Histidine metabolism: 11, 13
- Methane metabolism: 11, 15
- Lysine biosynthesis: 10, 14
- Thiamine metabolism: 10, 11
- Riboflavin metabolism: 10, 13
- Glyoxylate and dicarboxylate metabolism: 9, 15
- Drug metabolism - other enzymes: 9, 8
- Phenylalanine metabolism: 9, 14
- Pyruvate metabolism: 9, 14
- Tryptophan metabolism: 8, 9
- Sulfur metabolism: 7, 11
- Fatty acid elongation: 7, 1
- Propanoate metabolism: 6, 7
- Aminobenzoate degradation: 6, 6
- Glucosinolate biosynthesis: 6, 1
- Peptidoglycan biosynthesis: 6, 13
- Glutathione metabolism: 6, 11
- Glycerolipid metabolism: 5, 7
- Inositol phosphate metabolism: 5, 4
- Nitrogen metabolism: 5, 15
- Limonene and pinene degradation: 4, 2
- Phenylpropanoid biosynthesis: 4, 4
- Biotin metabolism: 4, 4
- Lipoic acid metabolism: 4, 2
- Streptomycin biosynthesis: 4, 9
- Chlorocyclohexane and chlorobenzene degradation: 4, 1
- Chloroalkane and chloroalkene degradation: 4, 2
- Nitrotoluene degradation: 4, 4
- Lysine degradation: 4, 4
- D-Glutamine and D-glutamate metabolism: 3, 4
- Benzoate degradation: 2, 1
- Taurine and hypotaurine metabolism: 2, 2
- molybdenum cofactor biosynthesis: 2, 7
- beta-Alanine metabolism: 2, 2
- Butanoate metabolism: 2, 2
- Fatty Acid Degradation: 2, 2
- D-Alanine metabolism: 2, 3
- Cyanoamino acid metabolism: 2, 2
- Ether lipid metabolism: 2, 1
- alpha-Linolenic acid metabolism: 2, 1
- Toluene degradation: 2, 2
- Carbon fixation in photosynthetic organisms: 2, 3
- Naphthalene degradation: 2, 1
- Caprolactam degradation: 1, 3
- trehalose degradation I (low osmolarity): 1, 1
- glycerol degradation V: 1, 5
- cyanate degradation: 1, 4
- enterobacterial common antigen biosynthesis: 1, 2
- pyruvate fermentation to acetate and lactate I: 1, 3
- Carotenoid biosynthesis: 1, 1
- superpathway of cytosolic glycolysis (plants), pyruvate dehydrogenase and TCA cycle: 1, 3
- Kdo transfer to lipid IVA III (Chlamydia): 1, 3
- unsaturated, even numbered fatty acid beta-oxidation: 1, 1
- sulfide oxidation III (persulfide dioxygenase): 1, 1
- Butirosin and neomycin biosynthesis: 1, 2
- Styrene degradation: 1, 1
- Arachidonic acid metabolism: 1, 1
- Linoleic acid metabolism: 1, 1
- C5-Branched dibasic acid metabolism: 1, 2
- Drug metabolism - cytochrome P450: 1, 4
- Zeatin biosynthesis: 1, 1
- Ascorbate and aldarate metabolism: 1, 1
- Sphingolipid metabolism: 1, 1
- Steroid hormone biosynthesis: 1, 1
- Biosynthesis of unsaturated fatty acids: 1, 1
- ribose phosphorylation: 1, 1
- Biosynthesis of ansamycins: 1, 1
- superpathway of (Kdo)2-lipid A biosynthesis: 1, 1
- 4-hydroxyphenylacetate degradation: 1, 1
- base-degraded thiamine salvage: 1, 1
- superpathway of seleno-compound metabolism: 1, 2
- superpathway of coenzyme A biosynthesis III (mammals): 1, 0
- superpathway of fatty acid biosynthesis II (plant): 1, 0
- lovastatin biosynthesis: 1, 0
- L-lysine biosynthesis I: 1, 0
- indole-3-acetate inactivation II: 1, 0
- archaetidylserine and archaetidylethanolamine biosynthesis: 1, 0
- hydrogen production I: 1, 0
- nitrogen fixation II (flavodoxin): 1, 0

Biomass reaction Biomass Reaction: 0.4 Protein biosynthesis + 0.15 RNA transcription + 0.05 DNA replication + 0.05 Lipid + 0.2 Cofactor Pool + 20 H2O + 20 ATP => Biomass + 20 ADP + 20 Phosphate